D-mannose degradation II

Organism: Elaeis guineensis
Source: OilpalmCyc enzyme list, placed on PMN pathways by enzyme name (computationally predicted pathway/genome database)

Steps:
1. D-mannopyranose + ATP => D-mannopyranose 6-phosphate + ADP + H+ (EC 2.7.1.7; MANNKIN-RXN)
   no enzyme is linked to this step in the database
2. D-mannopyranose 6-phosphate <=> β-D-fructofuranose 6-phosphate (EC 5.3.1.8; MANNPISOM-RXN)
   enzyme: mannose-6-phosphate isomerase, encoded by p5.00_sc00058_p0020, p5.00_sc00001_p0767

Genes (2): p5.00_sc00058_p0020, p5.00_sc00001_p0767

Identifier: PWY3O-1743
Synonyms: manoscat
Pathway class: D-Mannose-Degradation
Linked pathways: β-D-fructofuranose 6-phosphate -> glycolysis
Evidence in the reference record: computational
References: PMID 17248750
